Thiamine diphosphate biosynthesis in Coprobacter fastidiosus NSB1 = JCM 33896

Class: Cofactor biosynthesis. Proteins placed by automatic annotation (unreviewed entries).

Sub-pathway: thiamine phosphate from 4-amino-2-methyl-5-diphosphomethylpyrimidine and 4-methyl-5-(2-phosphoethyl)-thiazole
Step 1 of 1: thiamine phosphate synthase (EC 2.5.1.3). Genes: thiE (BC742_2633, A0A495VM95)
  4-methyl-5-(2-phosphooxyethyl)-thiazole + 4-amino-2-methyl-5-(diphosphooxymethyl)pyrimidine + H(+) = thiamine phosphate + diphosphate [RHEA:22328]
  2-(2-carboxy-4-methylthiazol-5-yl)ethyl phosphate + 4-amino-2-methyl-5-(diphosphooxymethyl)pyrimidine + 2 H(+) = thiamine phosphate + CO2 + diphosphate [RHEA:47848]
  2-[(2R,5Z)-2-carboxy-4-methylthiazol-5(2H)-ylidene]ethyl phosphate + 4-amino-2-methyl-5-(diphosphooxymethyl)pyrimidine + 2 H(+) = thiamine phosphate + CO2 + diphosphate [RHEA:47844]

Sub-pathway: thiamine diphosphate from thiamine phosphate
Step 1 of 1: thiamine-phosphate kinase (EC 2.7.4.16). Genes: thiL (BC742_2180, A0A495VL11)
  thiamine phosphate + ATP = thiamine diphosphate + ADP [RHEA:15913]

Not placed at a step:
Member: phosphomethylpyrimidine synthase (EC 4.1.99.17). Genes: thiC (BC742_2635, A0A495VLL8)
  5-amino-1-(5-phospho-beta-D-ribosyl)imidazole + S-adenosyl-L-methionine = 4-amino-2-methyl-5-(phosphooxymethyl)pyrimidine + CO + 5'-deoxyadenosine + formate + L-methionine + 3 H(+) [RHEA:24840]
Member: thiazole synthase (EC 2.8.1.10). Genes: thiG (BC742_2634, A0A495VJD9)
  [ThiS sulfur-carrier protein]-C-terminal-Gly-aminoethanethioate + 2-iminoacetate + 1-deoxy-D-xylulose 5-phosphate = [ThiS sulfur-carrier protein]-C-terminal Gly-Gly + 2-[(2R,5Z)-2-carboxy-4-methylthiazol-5(2H)-ylidene]ethyl phosphate + 2 H2O + H(+) [RHEA:26297]
